A KEGG organism pathway
Organism: Deinococcus irradiatisoli (Prokaryotes > Bacteria > Deinococcota > Deinococcus)
Derived from the reference map by orthology, which does not show that the pathway is active here.

Reaction sequence 1
1) Pyruvate + Thiamin diphosphate => 2-(alpha-Hydroxyethyl)thiamine diphosphate. Pyruvate + Thiamin diphosphate <=> 2-(alpha-Hydroxyethyl)thiamine diphosphate + CO2 (R00014, EC 1.2.4.1). Catalysed by pyruvate dehydrogenase E1 component: aceE (DKM44_10165).
2) 2-(alpha-Hydroxyethyl)thiamine diphosphate + Enzyme N6-(lipoyl)lysine <=> [Dihydrolipoyllysine-residue acetyltransferase] S-acetyldihydrolipoyllysine + Thiamin diphosphate (R03270, EC 1.2.4.1). Catalysed by pyruvate dehydrogenase E1 component: aceE.
3) [Dihydrolipoyllysine-residue acetyltransferase] S-acetyldihydrolipoyllysine <=> Acetyl-CoA + Enzyme N6-(dihydrolipoyl)lysine. Acetyl-CoA + Enzyme N6-(dihydrolipoyl)lysine <=> CoA + [Dihydrolipoyllysine-residue acetyltransferase] S-acetyldihydrolipoyllysine (R02569, EC 2.3.1.12). Catalysed by pyruvate dehydrogenase E2 component (dihydrolipoyllysine-residue acetyltransferase): aceF (DKM44_10170).
- Alternative to steps 1-3: Pyruvate => Acetyl-CoA. Pyruvate + CoA + NAD+ <=> Acetyl-CoA + CO2 + NADH + H+ (R00209, EC 1.2.1.104). Catalysed by pyruvate dehydrogenase E1 component: aceE; dihydrolipoyl dehydrogenase: lpdA (DKM44_03290), lpdA (DKM44_05120); pyruvate dehydrogenase E2 component (dihydrolipoyllysine-residue acetyltransferase): aceF.
4) Enzyme N6-(dihydrolipoyl)lysine <=> Enzyme N6-(lipoyl)lysine. Enzyme N6-(dihydrolipoyl)lysine + NAD+ <=> Enzyme N6-(lipoyl)lysine + NADH + H+ (R07618, EC 1.8.1.4). Catalysed by dihydrolipoyl dehydrogenase: lpdA.

Reaction sequence 2
1) Acetyl-CoA <=> Acetyl phosphate. Acetyl-CoA + Orthophosphate <=> CoA + Acetyl phosphate (R00230, EC 2.3.1.8). Catalysed by phosphate acetyltransferase: DKM44_11230.
2) Acetyl phosphate <=> Acetate. ATP + Acetate <=> ADP + Acetyl phosphate (R00315, EC 2.7.2.1). Catalysed by acetate kinase: DKM44_07945.

Reaction sequence 3
1) Phosphoenolpyruvate + CO2 => Oxaloacetate. Orthophosphate + Oxaloacetate <=> H2O + Phosphoenolpyruvate + CO2 (R00345, EC 4.1.1.31). Catalysed by phosphoenolpyruvate carboxylase: DKM44_09525.
2) Oxaloacetate <=> (S)-Malate. (S)-Malate + NAD+ <=> Oxaloacetate + NADH + H+ (R00342, EC 1.1.1.37). Catalysed by malate dehydrogenase: DKM44_02040.

Further reactions
- Phosphoenolpyruvate => Pyruvate. ATP + Pyruvate <=> ADP + Phosphoenolpyruvate (R00200, EC 2.7.1.40). Catalysed by pyruvate kinase: pyk (DKM44_00020).
- Acetyl phosphate => Acetate. Acetyl phosphate + H2O <=> Acetate + Orthophosphate (R00317, EC 3.6.1.7). Catalysed by acylphosphatase: DKM44_08000.
- Acetate <=> Acetyl adenylate. ATP + Acetate <=> Diphosphate + Acetyl adenylate (R00316, EC 6.2.1.1). Catalysed by acetyl-CoA synthetase: acs (DKM44_06995), DKM44_10300.
- Acetyl adenylate <=> Acetyl-CoA. Acetyl adenylate + CoA <=> AMP + Acetyl-CoA (R00236, EC 6.2.1.1). Catalysed by acetyl-CoA synthetase: acs, DKM44_10300.
- Acetyl-CoA => (R)-2-Hydroxybutane-1,2,4-tricarboxylate. Acetyl-CoA + H2O + 2-Oxoglutarate <=> (R)-2-Hydroxybutane-1,2,4-tricarboxylate + CoA (R00271, EC 2.3.3.14). Catalysed by homocitrate synthase: lysS (DKM44_08475).
- (S)-Malate <=> Pyruvate. (S)-Malate + NAD+ <=> Pyruvate + CO2 + NADH + H+ (R00214, EC 1.1.1.38). Catalysed by malate dehydrogenase (oxaloacetate-decarboxylating): DKM44_06170.
- Pyruvate => Acetate. Pyruvate + Ubiquinone + H2O <=> Acetate + Ubiquinol + CO2 (R03145, EC 1.2.5.1). Catalysed by pyruvate dehydrogenase (quinone): DKM44_05565.
- Acetyl-CoA => Malonyl-CoA. ATP + Acetyl-CoA + HCO3- <=> ADP + Orthophosphate + Malonyl-CoA (R00742, EC 6.4.1.2). Catalysed by acetyl-CoA carboxylase, biotin carboxylase subunit: accC (DKM44_11210); acetyl-CoA carboxylase carboxyl transferase subunit alpha: DKM44_00400; acetyl-CoA carboxylase carboxyl transferase subunit beta: DKM44_00405; acetyl-CoA carboxylase biotin carboxyl carrier protein: accB (DKM44_11215).
- Acetyl-CoA => alpha-Isopropylmalate. alpha-Isopropylmalate + CoA <=> Acetyl-CoA + 3-Methyl-2-oxobutanoic acid + H2O (R01213, EC 2.3.3.13). Catalysed by 2-isopropylmalate synthase: DKM44_08235.
- (R)-Lactate => Pyruvate. (R)-Lactate + 2 Ferricytochrome c <=> Pyruvate + 2 Ferrocytochrome c + 2 H+ (R00197, EC 1.1.2.4). Catalysed by D-lactate dehydrogenase (cytochrome): DKM44_03975.
- Oxaloacetate <=> Phosphoenolpyruvate. ATP + Oxaloacetate <=> ADP + Phosphoenolpyruvate + CO2 (R00341, EC 4.1.1.49). Catalysed by phosphoenolpyruvate carboxykinase (ATP): pckA (DKM44_05460).
- Phosphoenolpyruvate => Pyruvate. Nucleoside triphosphate + Pyruvate <=> NDP + Phosphoenolpyruvate (R02320, EC 2.7.1.40). Catalysed by pyruvate kinase: pyk.
- (S)-Malate <=> Fumarate. (S)-Malate <=> Fumarate + H2O (R01082, EC 4.2.1.2). Catalysed by fumarate hydratase, class II: fumC (DKM44_11805).
- (S)-Lactate => Acetate. (S)-Lactate + Oxygen <=> Acetate + CO2 + H2O (R00319, EC 1.13.12.4). Catalysed by lactate 2-monooxygenase: DKM44_01910.
- (S)-Lactate <=> Pyruvate. (S)-Lactate + NAD+ <=> Pyruvate + NADH + H+ (R00703, EC 1.1.1.27). Catalysed by L-lactate dehydrogenase: DKM44_03945.
- Acetaldehyde <=> Acetate. Acetaldehyde + NAD+ + H2O <=> Acetate + NADH + H+ (R00710, EC 1.2.1.3). Catalysed by aldehyde dehydrogenase (NAD+): DKM44_06720.
- Ethanol <=> Acetaldehyde. Ethanol + NAD+ <=> Acetaldehyde + NADH + H+ (R00754, EC 1.1.1.1). Catalysed by alcohol dehydrogenase, propanol-preferring: DKM44_01055.
- (R)-S-Lactoylglutathione => (R)-Lactate. (R)-S-Lactoylglutathione + H2O <=> Glutathione + (R)-Lactate (R01736, EC 3.1.2.6). Catalysed by hydroxyacylglutathione hydrolase: DKM44_02650.
- (R)-S-Lactoylglutathione <=> Methylglyoxal. (R)-S-Lactoylglutathione <=> Glutathione + Methylglyoxal (R02530, EC 4.4.1.5). Catalysed by lactoylglutathione lyase: DKM44_06205.

The pathway described above: Pyruvate metabolism - Deinococcus irradiatisoli
KEGG pathway dez00620
Class: Metabolism > Carbohydrate metabolism

Modules complete in this genome
- Phosphate acetyltransferase-acetate kinase pathway, acetyl-CoA => acetate (M00579)
- CAM (Crassulacean acid metabolism), dark (M00168)
- Pyruvate oxidation, pyruvate => acetyl-CoA (M00307)
